A KEGG organism pathway
Organism: Argiope bruennichi (wasp spider) (Eukaryotes > Animals > other Arthropods > Chelicerates)
Derived from the reference map by orthology, which does not show that the pathway is active here.

Reaction sequence 1:
Step 1: 1-Phosphatidyl-D-myo-inositol => 1-Phosphatidyl-1D-myo-inositol 4-phosphate. ATP + 1-Phosphatidyl-D-myo-inositol <=> ADP + 1-Phosphatidyl-1D-myo-inositol 4-phosphate (R03361, EC 2.7.1.67). Catalysed by phosphatidylinositol 4-kinase A: Pi4KIIIalpha (129971374); phosphatidylinositol 4-kinase type 2: Pi4KIIalpha (129980930); phosphatidylinositol 4-kinase B: fwd (129971422).
Step 2: 1-Phosphatidyl-1D-myo-inositol 4-phosphate => 1-Phosphatidyl-D-myo-inositol 4,5-bisphosphate. ATP + 1-Phosphatidyl-1D-myo-inositol 4-phosphate <=> ADP + 1-Phosphatidyl-D-myo-inositol 4,5-bisphosphate (R03469, EC 2.7.1.68). Catalysed by 1-phosphatidylinositol-4-phosphate 5-kinase: 129988698, 129961081, 129976069, 129980992.
Step 3: 1-Phosphatidyl-D-myo-inositol 4,5-bisphosphate => D-myo-Inositol 1,4,5-trisphosphate. 1-Phosphatidyl-D-myo-inositol 4,5-bisphosphate + H2O <=> D-myo-Inositol 1,4,5-trisphosphate + 1,2-Diacyl-sn-glycerol (R03435, EC 3.1.4.11). Catalysed by phosphatidylinositol phospholipase C, gamma-1: 129987760, sl (129960925); phosphatidylinositol phospholipase C, delta: 129965717; phosphatidylinositol phospholipase C, beta: 129957048, 129957275, 129968764, 129969407; phosphatidylinositol phospholipase C, epsilon: 129965402.
Step 4: D-myo-Inositol 1,4,5-trisphosphate => 1D-myo-Inositol 1,3,4,5-tetrakisphosphate. ATP + D-myo-Inositol 1,4,5-trisphosphate <=> ADP + 1D-myo-Inositol 1,3,4,5-tetrakisphosphate (R03433, EC 2.7.1.127). Catalysed by 1D-myo-inositol-triphosphate 3-kinase: 129968673.

Reaction sequence 2:
Step 1: 1D-myo-Inositol 1,3,4-trisphosphate => 1D-myo-Inositol 1,3,4,6-tetrakisphosphate. ATP + 1D-myo-Inositol 1,3,4-trisphosphate <=> ADP + 1D-myo-Inositol 1,3,4,6-tetrakisphosphate (R03429, EC 2.7.1.159). Catalysed by inositol-1,3,4-trisphosphate 5/6-kinase / inositol-tetrakisphosphate 1-kinase: 129975216.
Step 2: 1D-myo-Inositol 1,3,4,6-tetrakisphosphate => 1D-myo-Inositol 1,3,4,5,6-pentakisphosphate. ATP + 1D-myo-Inositol 1,3,4,6-tetrakisphosphate <=> ADP + 1D-myo-Inositol 1,3,4,5,6-pentakisphosphate (R03478, EC 2.7.1.140). Catalysed by inositol-polyphosphate multikinase: Ipk2 (129988173).
Step 3: 1D-myo-Inositol 1,3,4,5,6-pentakisphosphate => Phytic acid. Phytic acid + ADP <=> 1D-myo-Inositol 1,3,4,5,6-pentakisphosphate + ATP (R05202, EC 2.7.1.158). Catalysed by inositol-pentakisphosphate 2-kinase: Ipk1 (129975644).

Reaction sequence 3 (genes listed for only part of it):
Step 1: 1D-myo-Inositol 1,3,4,5-tetrakisphosphate => 1D-myo-Inositol 1,3,4-trisphosphate. 1D-myo-Inositol 1,3,4,5-tetrakisphosphate + H2O <=> 1D-myo-Inositol 1,3,4-trisphosphate + Orthophosphate (R03430, EC 3.1.3.56). Catalysed by inositol polyphosphate 5-phosphatase INPP5A: 5PtaseI (129956459); inositol polyphosphate 5-phosphatase INPP5J/K: 129968706.
Step 2: 1D-myo-Inositol 1,3,4-trisphosphate => D-myo-Inositol 3,4-bisphosphate. 1D-myo-Inositol 1,3,4-trisphosphate + H2O <=> D-myo-Inositol 3,4-bisphosphate + Orthophosphate (R03427, EC 3.1.3.57). Catalysed by inositol polyphosphate 1-phosphatase: Ipp (129989339).
Step 3: D-myo-Inositol 3,4-bisphosphate => 1D-myo-Inositol 3-phosphate. Reaction R04372. No gene is listed for this step.
Step 4: 1D-myo-Inositol 3-phosphate => myo-Inositol. 1D-myo-Inositol 3-phosphate + H2O <=> myo-Inositol + Orthophosphate (R01187, EC 3.1.3.25). Catalysed by myo-inositol-1(or 4)-monophosphatase: 129965448.

Further reactions:
1-Phosphatidyl-D-myo-inositol => Inositol 1-phosphate. 1-Phosphatidyl-D-myo-inositol + H2O <=> Inositol 1-phosphate + 1,2-Diacyl-sn-glycerol (R03332, EC 3.1.4.11). Catalysed by phosphatidylinositol phospholipase C, gamma-1: 129987760, sl; phosphatidylinositol phospholipase C, delta: 129965717; phosphatidylinositol phospholipase C, beta: 129957048, 129957275, 129968764, 129969407; phosphatidylinositol phospholipase C, epsilon: 129965402.
Inositol 1-phosphate => myo-Inositol. Inositol 1-phosphate + H2O <=> myo-Inositol + Orthophosphate (R01185, EC 3.1.3.25). Catalysed by myo-inositol-1(or 4)-monophosphatase: 129965448.
myo-Inositol <=> 2,4,6/3,5-Pentahydroxycyclohexanone. myo-Inositol + NAD+ <=> 2,4,6/3,5-Pentahydroxycyclohexanone + NADH + H+ (R01183, EC 1.1.1.18). Catalysed by myo-inositol 2-dehydrogenase / D-chiro-inositol 1-dehydrogenase: 129988263, 129988718.
3-Oxopropanoate => Acetyl-CoA. 3-Oxopropanoate + CoA + NAD+ <=> Acetyl-CoA + CO2 + NADH + H+ (R00705, EC 1.2.1.18, 1.2.1.27). Catalysed by malonate-semialdehyde dehydrogenase (acetylating) / methylmalonate-semialdehyde dehydrogenase: 129956976.
3-Oxopropanoate => Acetyl-CoA. 3-Oxopropanoate + CoA + NADP+ <=> Acetyl-CoA + CO2 + NADPH + H+ (R00706, EC 1.2.1.18). Catalysed by malonate-semialdehyde dehydrogenase (acetylating) / methylmalonate-semialdehyde dehydrogenase: 129956976.
Glycerone phosphate => D-Glyceraldehyde 3-phosphate. D-Glyceraldehyde 3-phosphate <=> Glycerone phosphate (R01015, EC 5.3.1.1). Catalysed by triosephosphate isomerase (TIM): Tpi (129983829).
myo-Inositol => D-Glucuronate. myo-Inositol + Oxygen <=> D-Glucuronate + H2O (R01184, EC 1.13.99.1). Catalysed by inositol oxygenase: 129983941.
myo-Inositol => 1-Phosphatidyl-D-myo-inositol. CDP-diacylglycerol + myo-Inositol <=> CMP + 1-Phosphatidyl-D-myo-inositol (R01802, EC 2.7.8.11). Catalysed by CDP-diacylglycerol--inositol 3-phosphatidyltransferase: Pis (129966923).
1-Phosphatidyl-D-myo-inositol => 1-Phosphatidyl-1D-myo-inositol 3-phosphate. ATP + 1-Phosphatidyl-D-myo-inositol <=> ADP + 1-Phosphatidyl-1D-myo-inositol 3-phosphate (R03362, EC 2.7.1.137, 2.7.1.154). Catalysed by phosphatidylinositol 3-kinase: Pi3K59F (129961772); phosphatidylinositol-4-phosphate 3-kinase: Pi3K68D (129983860).
1-Phosphatidyl-1D-myo-inositol 3-phosphate => 1-Phosphatidyl-D-myo-inositol. 1-Phosphatidyl-1D-myo-inositol 3-phosphate + H2O <=> 1-Phosphatidyl-D-myo-inositol + Orthophosphate (R03363, EC 3.1.3.67). Catalysed by phosphatidylinositol-3,4,5-trisphosphate 3-phosphatase and dual-specificity protein phosphatase PTEN: 129980973.
Phosphatidylinositol-3,4,5-trisphosphate => 1-Phosphatidyl-D-myo-inositol 4,5-bisphosphate. Phosphatidylinositol-3,4,5-trisphosphate + H2O <=> 1-Phosphatidyl-D-myo-inositol 4,5-bisphosphate + Orthophosphate (R04513, EC 3.1.3.67). Catalysed by phosphatidylinositol-3,4,5-trisphosphate 3-phosphatase and dual-specificity protein phosphatase PTEN: 129980973.
1-Phosphatidyl-D-myo-inositol 4,5-bisphosphate => 1-Phosphatidyl-1D-myo-inositol 4-phosphate. 1-Phosphatidyl-D-myo-inositol 4,5-bisphosphate + H2O <=> 1-Phosphatidyl-1D-myo-inositol 4-phosphate + Orthophosphate (R04404, EC 3.1.3.36). Catalysed by inositol polyphosphate 5-phosphatase INPP5B/F: Ocrl (129968505); inositol polyphosphate 5-phosphatase INPP5E: INPP5E (129981681); synaptojanin: Synj (129960133).
1-Phosphatidyl-1D-myo-inositol 4-phosphate => 1-Phosphatidyl-1D-myo-inositol 3,4-bisphosphate. ATP + 1-Phosphatidyl-1D-myo-inositol 4-phosphate <=> ADP + 1-Phosphatidyl-1D-myo-inositol 3,4-bisphosphate (R05795, EC 2.7.1.154). Catalysed by phosphatidylinositol-4-phosphate 3-kinase: Pi3K68D.
1-Phosphatidyl-1D-myo-inositol 3-phosphate => 1-Phosphatidyl-1D-myo-inositol 3,5-bisphosphate. ATP + 1-Phosphatidyl-1D-myo-inositol 3-phosphate <=> ADP + 1-Phosphatidyl-1D-myo-inositol 3,5-bisphosphate (R05802, EC 2.7.1.150). Catalysed by 1-phosphatidylinositol-3-phosphate 5-kinase: fab1 (129956499).
1-Phosphatidyl-1D-myo-inositol 3,5-bisphosphate => 1-Phosphatidyl-1D-myo-inositol 5-phosphate. 1-Phosphatidyl-1D-myo-inositol 3,5-bisphosphate + H2O <=> 1-Phosphatidyl-1D-myo-inositol 5-phosphate + Orthophosphate (R10928, EC 3.1.3.95). Catalysed by myotubularin-related protein 1/2: mtm (129959980); myotubularin-related protein 3/4: 129968678; myotubularin-related protein 6/7/8: Mtmr6 (129964291); myotubularin-related protein 14: EDTP (129988467).
1-Phosphatidyl-D-myo-inositol 4,5-bisphosphate => Phosphatidylinositol-3,4,5-trisphosphate. ATP + 1-Phosphatidyl-D-myo-inositol 4,5-bisphosphate <=> ADP + Phosphatidylinositol-3,4,5-trisphosphate (R04545, EC 2.7.1.153). Catalysed by phosphatidylinositol-4,5-bisphosphate 3-kinase catalytic subunit alpha/beta/delta: Pi3K92E (129983781), 129969244.
Phosphatidylinositol-3,4,5-trisphosphate => 1-Phosphatidyl-1D-myo-inositol 3,4-bisphosphate. Phosphatidylinositol-3,4,5-trisphosphate + H2O <=> 1-Phosphatidyl-1D-myo-inositol 3,4-bisphosphate + Orthophosphate (R09827, EC 3.1.3.36). Catalysed by inositol polyphosphate 5-phosphatase INPP5B/F: Ocrl; inositol polyphosphate 5-phosphatase INPP5E: INPP5E; synaptojanin: Synj.
1-Phosphatidyl-1D-myo-inositol 3,5-bisphosphate => 1-Phosphatidyl-1D-myo-inositol 3-phosphate. 1-Phosphatidyl-1D-myo-inositol 3,5-bisphosphate + H2O <=> 1-Phosphatidyl-1D-myo-inositol 3-phosphate + Orthophosphate (R12124, EC 3.1.3.-). Catalysed by phosphatidylinositol 3,5-bisphosphate 5-phosphatase: FIG4 (129975849).
1-Phosphatidyl-1D-myo-inositol 4-phosphate => 1-Phosphatidyl-D-myo-inositol. 1-Phosphatidyl-1D-myo-inositol 4-phosphate + H2O <=> 1-Phosphatidyl-D-myo-inositol + Orthophosphate (R11680, EC 3.1.3.-). Catalysed by phosphatidylinositol 4-phosphatase: Sac1 (129963974); phosphatidylinositol 4-phosphatase: sp3 (129975695).
D-myo-Inositol 1,4,5-trisphosphate => 1D-myo-Inositol 1,4-bisphosphate. D-myo-Inositol 1,4,5-trisphosphate + H2O <=> 1D-myo-Inositol 1,4-bisphosphate + Orthophosphate (R03394, EC 3.1.3.56). Catalysed by inositol polyphosphate 5-phosphatase INPP5A: 5PtaseI; inositol polyphosphate 5-phosphatase INPP5J/K: 129968706.
1D-myo-Inositol 1,4-bisphosphate => myo-Inositol 4-phosphate. 1D-myo-Inositol 1,4-bisphosphate + H2O <=> myo-Inositol 4-phosphate + Orthophosphate (R03393, EC 3.1.3.57). Catalysed by inositol polyphosphate 1-phosphatase: Ipp.
myo-Inositol 4-phosphate => myo-Inositol. myo-Inositol 4-phosphate + H2O <=> myo-Inositol + Orthophosphate (R01186, EC 3.1.3.25). Catalysed by myo-inositol-1(or 4)-monophosphatase: 129965448.
D-myo-Inositol 1,4,5-trisphosphate => 1D-myo-Inositol 1,4,5,6-tetrakisphosphate. ATP + D-myo-Inositol 1,4,5-trisphosphate <=> ADP + 1D-myo-Inositol 1,4,5,6-tetrakisphosphate (R05800, EC 2.7.1.151). Catalysed by inositol-polyphosphate multikinase: Ipk2.
1D-myo-Inositol 1,4,5,6-tetrakisphosphate => 1D-myo-Inositol 1,3,4,5,6-pentakisphosphate. ATP + 1D-myo-Inositol 1,4,5,6-tetrakisphosphate <=> ADP + 1D-myo-Inositol 1,3,4,5,6-pentakisphosphate (R05801, EC 2.7.1.151). Catalysed by inositol-polyphosphate multikinase: Ipk2.
1D-myo-Inositol 1,3,4,5-tetrakisphosphate => D-myo-Inositol 1,4,5-trisphosphate. 1D-myo-Inositol 1,3,4,5-tetrakisphosphate + H2O <=> D-myo-Inositol 1,4,5-trisphosphate + Orthophosphate (R03434, EC 3.1.3.62). Catalysed by multiple inositol-polyphosphate phosphatase / 2,3-bisphosphoglycerate 3-phosphatase: 129981888.
1D-myo-Inositol 1,3,4-trisphosphate => 1D-myo-Inositol 1,3,4,5-tetrakisphosphate. ATP + 1D-myo-Inositol 1,3,4-trisphosphate <=> ADP + 1D-myo-Inositol 1,3,4,5-tetrakisphosphate (R03428, EC 2.7.1.159). Catalysed by inositol-1,3,4-trisphosphate 5/6-kinase / inositol-tetrakisphosphate 1-kinase: 129975216.
1D-myo-Inositol 3,4,5,6-tetrakisphosphate <=> 1D-myo-Inositol 1,3,4,5,6-pentakisphosphate. ATP + 1D-myo-Inositol 3,4,5,6-tetrakisphosphate <=> ADP + 1D-myo-Inositol 1,3,4,5,6-pentakisphosphate (R03479, EC 2.7.1.134). Catalysed by inositol-1,3,4-trisphosphate 5/6-kinase / inositol-tetrakisphosphate 1-kinase: 129975216.
D-Glucose 6-phosphate <=> 1D-myo-Inositol 3-phosphate (R07324, EC 5.5.1.4). Catalysed by myo-inositol-1-phosphate synthase: Inos (129989203).
1D-chiro-Inositol <=> 1-Keto-D-chiro-inositol. 1D-chiro-Inositol + NAD+ <=> 1-Keto-D-chiro-inositol + NADH + H+ (R09951, EC 1.1.1.369). Catalysed by myo-inositol 2-dehydrogenase / D-chiro-inositol 1-dehydrogenase: 129988263, 129988718.

The pathway described above: Inositol phosphate metabolism - Argiope bruennichi (wasp spider)
KEGG pathway abru00562
Class: Metabolism > Carbohydrate metabolism

Modules complete in this genome:
Inositol phosphate metabolism, PI=> PIP2 => Ins(1,4,5)P3 => Ins(1,3,4,5)P4 (M00130)
Inositol phosphate metabolism, Ins(1,3,4)P3 => phytate (M00132)
